Osmoregulated periplasmic glucan (OPG) biosynthesis in Enterobacter genomosp. O

Class: Glycan metabolism. Proteins placed by automatic annotation (unreviewed entries).

Other members. Genes: opgC (AWI28_02460, A0A0X4ERI2), mdoG (AWI28_02455, A0A0X4ERK5), mdoH (AWI28_02450, A0A0X4ERP0), mdoD (AWI28_07240, A0A0X4EY64)
